Phosphatidylinositol signaling system - Petaurus breviceps papuanus (sugar glider)
KEGG pathway pbrv04070
Organism: Petaurus breviceps papuanus (sugar glider) (Eukaryotes > Animals > Mammals > other Metatheria)
The steps and any description are KEGG's general ones. This genome's genes are matched to them by orthology.
Class: Environmental Information Processing > Signal transduction

Reactions
1D-myo-Inositol 3-phosphate => myo-Inositol. 1D-myo-Inositol 3-phosphate + H2O <=> myo-Inositol + Orthophosphate (R01187, EC 3.1.3.25). Catalysed by myo-inositol-1(or 4)-monophosphatase: IMPA2 (138170357), IMPA1 (138170695).
myo-Inositol + CDP-diacylglycerol => 1-Phosphatidyl-D-myo-inositol. CDP-diacylglycerol + myo-Inositol <=> CMP + 1-Phosphatidyl-D-myo-inositol (R01802, EC 2.7.8.11). Catalysed by CDP-diacylglycerol--inositol 3-phosphatidyltransferase: CDIPT (138142387).
1-Phosphatidyl-D-myo-inositol => 1,2-Diacyl-sn-glycerol + Inositol 1-phosphate. 1-Phosphatidyl-D-myo-inositol + H2O <=> Inositol 1-phosphate + 1,2-Diacyl-sn-glycerol (R03332, EC 3.1.4.11). Catalysed by phosphatidylinositol phospholipase C, gamma-1: PLCG1 (138142530); phosphatidylinositol phospholipase C, delta: PLCD4 (138151629), PLCD3 (138152753), PLCD1 (138158274); phosphatidylinositol phospholipase C, beta: PLCB4 (138144117), PLCB1 (138144134), PLCB3 (138144804), 138164108, PLCB2 (138175384); phosphatidylinositol phospholipase C, gamma-2: PLCG2 (138149213); phosphatidylinositol phospholipase C, epsilon: PLCE1 (138169629); phosphatidylinositol phospholipase C, zeta: PLCZ1 (138175587).
Inositol 1-phosphate => myo-Inositol. Inositol 1-phosphate + H2O <=> myo-Inositol + Orthophosphate (R01185, EC 3.1.3.25). Catalysed by myo-inositol-1(or 4)-monophosphatase: IMPA2, IMPA1.
1,2-Diacyl-sn-glycerol => Phosphatidate. ATP + 1,2-Diacyl-sn-glycerol <=> ADP + Phosphatidate (R02240, EC 2.7.1.107). Catalysed by diacylglycerol kinase (ATP): DGKK (138141684), DGKE (138145851), DGKH (138146647), DGKQ (138148826), DGKA (138154288), DGKI (138160640), DGKG (138162026), DGKZ (138163877), DGKB (138166003), DGKD (138173254).
Phosphatidate => CDP-diacylglycerol. CTP + Phosphatidate <=> Diphosphate + CDP-diacylglycerol (R01799, EC 2.7.7.41). Catalysed by phosphatidate cytidylyltransferase: CDS2 (138146808), CDS1 (138165013).
1-Phosphatidyl-D-myo-inositol => 1-Phosphatidyl-1D-myo-inositol 4-phosphate. ATP + 1-Phosphatidyl-D-myo-inositol <=> ADP + 1-Phosphatidyl-1D-myo-inositol 4-phosphate (R03361, EC 2.7.1.67). Catalysed by phosphatidylinositol 4-kinase A: PI4KA (138171410); phosphatidylinositol 4-kinase type 2: PI4K2A (138145525), PI4K2B (138146868); phosphatidylinositol 4-kinase B: PI4KB (138162671).
1-Phosphatidyl-1D-myo-inositol 4-phosphate => 1-Phosphatidyl-D-myo-inositol 4,5-bisphosphate. ATP + 1-Phosphatidyl-1D-myo-inositol 4-phosphate <=> ADP + 1-Phosphatidyl-D-myo-inositol 4,5-bisphosphate (R03469, EC 2.7.1.68). Catalysed by 1-phosphatidylinositol-4-phosphate 5-kinase: PIP5K1C (138160266), PIP5K1B (138160291), 138162229.
1-Phosphatidyl-D-myo-inositol 4,5-bisphosphate => D-myo-Inositol 1,4,5-trisphosphate + 1,2-Diacyl-sn-glycerol. 1-Phosphatidyl-D-myo-inositol 4,5-bisphosphate + H2O <=> D-myo-Inositol 1,4,5-trisphosphate + 1,2-Diacyl-sn-glycerol (R03435, EC 3.1.4.11). Catalysed by phosphatidylinositol phospholipase C, gamma-1: PLCG1; phosphatidylinositol phospholipase C, delta: PLCD4, PLCD3, PLCD1; phosphatidylinositol phospholipase C, beta: PLCB4, PLCB1, PLCB3, 138164108, PLCB2; phosphatidylinositol phospholipase C, gamma-2: PLCG2; phosphatidylinositol phospholipase C, epsilon: PLCE1; phosphatidylinositol phospholipase C, zeta: PLCZ1.
D-myo-Inositol 1,4,5-trisphosphate => 1D-myo-Inositol 1,4-bisphosphate. D-myo-Inositol 1,4,5-trisphosphate + H2O <=> 1D-myo-Inositol 1,4-bisphosphate + Orthophosphate (R03394, EC 3.1.3.56). Catalysed by inositol polyphosphate 5-phosphatase INPP5A: INPP5A (138172019).
1D-myo-Inositol 1,4-bisphosphate => myo-Inositol 4-phosphate. 1D-myo-Inositol 1,3,4-trisphosphate + H2O <=> D-myo-Inositol 3,4-bisphosphate + Orthophosphate (R03427, EC 3.1.3.57). Catalysed by inositol polyphosphate 1-phosphatase: INPP1 (138147619).
myo-Inositol 4-phosphate => myo-Inositol. myo-Inositol 4-phosphate + H2O <=> myo-Inositol + Orthophosphate (R01186, EC 3.1.3.25). Catalysed by myo-inositol-1(or 4)-monophosphatase: IMPA2, IMPA1.
D-myo-Inositol 1,4,5-trisphosphate => 1D-myo-Inositol 1,3,4,5-tetrakisphosphate. ATP + D-myo-Inositol 1,4,5-trisphosphate <=> ADP + 1D-myo-Inositol 1,3,4,5-tetrakisphosphate (R03433, EC 2.7.1.127). Catalysed by 1D-myo-inositol-triphosphate 3-kinase: ITPKB (138146976), ITPKC (138154287), ITPKA (138175420).
1D-myo-Inositol 1,3,4,5-tetrakisphosphate => 1D-myo-Inositol 1,3,4-trisphosphate. 1D-myo-Inositol 1,3,4,5-tetrakisphosphate + H2O <=> 1D-myo-Inositol 1,3,4-trisphosphate + Orthophosphate (R03430, EC 3.1.3.56). Catalysed by inositol polyphosphate 5-phosphatase INPP5A: INPP5A.
1D-myo-Inositol 1,3,4-trisphosphate => D-myo-Inositol 3,4-bisphosphate. 1D-myo-Inositol 1,4-bisphosphate + H2O <=> myo-Inositol 4-phosphate + Orthophosphate (R03393, EC 3.1.3.57). Catalysed by inositol polyphosphate 1-phosphatase: INPP1.
1D-myo-Inositol 1,3,4-trisphosphate => 1D-myo-Inositol 1,3,4,6-tetrakisphosphate. ATP + 1D-myo-Inositol 1,3,4-trisphosphate <=> ADP + 1D-myo-Inositol 1,3,4,6-tetrakisphosphate (R03429, EC 2.7.1.159). Catalysed by inositol-1,3,4-trisphosphate 5/6-kinase / inositol-tetrakisphosphate 1-kinase: ITPK1 (138159699).
1D-myo-Inositol 1,3,4,6-tetrakisphosphate => 1D-myo-Inositol 1,3,4,5,6-pentakisphosphate. ATP + 1D-myo-Inositol 1,3,4,6-tetrakisphosphate <=> ADP + 1D-myo-Inositol 1,3,4,5,6-pentakisphosphate (R03478, EC 2.7.1.140). Catalysed by inositol-polyphosphate multikinase: IPMK (138172167).
1D-myo-Inositol 1,3,4,5,6-pentakisphosphate => Phytic acid. Phytic acid + ADP <=> 1D-myo-Inositol 1,3,4,5,6-pentakisphosphate + ATP (R05202, EC 2.7.1.158). Catalysed by inositol-pentakisphosphate 2-kinase: IPPK (138158285).
Phytic acid => 1-Diphosinositol pentakisphosphate. ATP + Phytic acid <=> ADP + 1-Diphosinositol pentakisphosphate (R05799, EC 2.7.4.24). Catalysed by inositol-hexakisphosphate/diphosphoinositol-pentakisphosphate 1-kinase: PPIP5K2 (138161307), PPIP5K1 (138175464).
1-Diphosinositol pentakisphosphate => 1D-myo-Inositol 1,5-bis(diphosphate) 2,3,4,6-tetrakisphosphate. ATP + 1-Diphosinositol pentakisphosphate <=> ADP + 1D-myo-Inositol 1,5-bis(diphosphate) 2,3,4,6-tetrakisphosphate (R10548, EC 2.7.4.21). Catalysed by inositol-hexakisphosphate 5-kinase: IP6K3 (138150082), IP6K1 (138167082), IP6K2 (138167120).
Phytic acid => 5-PP-InsP5. ATP + Phytic acid <=> ADP + 5-PP-InsP5 (R09087, EC 2.7.4.21). Catalysed by inositol-hexakisphosphate 5-kinase: IP6K3, IP6K1, IP6K2.
5-PP-InsP5 => 1D-myo-Inositol 1,5-bis(diphosphate) 2,3,4,6-tetrakisphosphate. ATP + 5-PP-InsP5 <=> ADP + 1D-myo-Inositol 1,5-bis(diphosphate) 2,3,4,6-tetrakisphosphate (R08964, EC 2.7.4.24). Catalysed by inositol-hexakisphosphate/diphosphoinositol-pentakisphosphate 1-kinase: PPIP5K2, PPIP5K1.
1D-myo-Inositol 1,3,4-trisphosphate => D-myo-Inositol 1,3-bisphosphate. 1D-myo-Inositol 1,3,4-trisphosphate + H2O <=> D-myo-Inositol 1,3-bisphosphate + Orthophosphate (R10950, EC 3.1.3.66). Catalysed by inositol polyphosphate-4-phosphatase: INPP4A (138149737), INPP4B (138175110).
D-myo-Inositol 1,3-bisphosphate => Inositol 1-phosphate. D-myo-Inositol 1,3-bisphosphate + H2O <=> Inositol 1-phosphate + Orthophosphate (R03330, EC 3.1.3.64). Catalysed by myotubularin: MTM1 (138142100).
1D-myo-Inositol 1,3,4,5-tetrakisphosphate => 1D-myo-Inositol 1,3,4,5,6-pentakisphosphate. ATP + 1D-myo-Inositol 1,3,4,5-tetrakisphosphate <=> ADP + 1D-myo-Inositol 1,3,4,5,6-pentakisphosphate (R10953, EC 2.7.1.151). Catalysed by inositol-polyphosphate multikinase: IPMK.
D-myo-Inositol 1,4,5-trisphosphate => 1D-myo-Inositol 1,4,5,6-tetrakisphosphate. ATP + D-myo-Inositol 1,4,5-trisphosphate <=> ADP + 1D-myo-Inositol 1,4,5,6-tetrakisphosphate (R05800, EC 2.7.1.151). Catalysed by inositol-polyphosphate multikinase: IPMK.
1D-myo-Inositol 1,4,5,6-tetrakisphosphate => 1D-myo-Inositol 1,3,4,5,6-pentakisphosphate. ATP + 1D-myo-Inositol 1,4,5,6-tetrakisphosphate <=> ADP + 1D-myo-Inositol 1,3,4,5,6-pentakisphosphate (R05801, EC 2.7.1.151). Catalysed by inositol-polyphosphate multikinase: IPMK.
1-Phosphatidyl-D-myo-inositol 4,5-bisphosphate => 1-Phosphatidyl-1D-myo-inositol 4-phosphate. 1-Phosphatidyl-D-myo-inositol 4,5-bisphosphate + H2O <=> 1-Phosphatidyl-1D-myo-inositol 4-phosphate + Orthophosphate (R04404, EC 3.1.3.36). Catalysed by inositol polyphosphate 5-phosphatase INPP5B/F: INPP5B (138146233), OCRL (138150644); inositol polyphosphate 5-phosphatase INPP5E: INPP5E (138147045); synaptojanin: SYNJ2 (138147768), SYNJ1 (138151440).
1-Phosphatidyl-1D-myo-inositol 4-phosphate => 1-Phosphatidyl-1D-myo-inositol 3,4-bisphosphate. ATP + 1-Phosphatidyl-1D-myo-inositol 4-phosphate <=> ADP + 1-Phosphatidyl-1D-myo-inositol 3,4-bisphosphate (R05795, EC 2.7.1.154). Catalysed by phosphatidylinositol-4-phosphate 3-kinase: PIK3C2B (138151137), PIK3C2A (138163696); phosphoinositide-3-kinase regulatory subunit alpha/beta/delta: PIK3R2 (138143450), 138165020, 138165383, PIK3R1 (138167502).
1-Phosphatidyl-1D-myo-inositol 3,4-bisphosphate => 1-Phosphatidyl-1D-myo-inositol 3-phosphate. D-myo-Inositol 3,4-bisphosphate + H2O <=> 1D-myo-Inositol 3-phosphate + Orthophosphate (R04372, EC 3.1.3.66). Catalysed by inositol polyphosphate-4-phosphatase: INPP4A, INPP4B.
1-Phosphatidyl-1D-myo-inositol 3-phosphate => 1-Phosphatidyl-D-myo-inositol. 1-Phosphatidyl-1D-myo-inositol 3-phosphate + H2O <=> 1-Phosphatidyl-D-myo-inositol + Orthophosphate (R03363, EC 3.1.3.64, 3.1.3.67). Catalysed by myotubularin: MTM1; phosphatidylinositol-3,4,5-trisphosphate 3-phosphatase and dual-specificity protein phosphatase PTEN: PTEN (138172156).
1-Phosphatidyl-D-myo-inositol => 1-Phosphatidyl-1D-myo-inositol 3-phosphate. ATP + 1-Phosphatidyl-D-myo-inositol <=> ADP + 1-Phosphatidyl-1D-myo-inositol 3-phosphate (R03362, EC 2.7.1.137, 2.7.1.154). Catalysed by phosphatidylinositol 3-kinase: PIK3C3 (138151938); phosphatidylinositol-4-phosphate 3-kinase: PIK3C2B, PIK3C2A; phosphoinositide-3-kinase regulatory subunit alpha/beta/delta: PIK3R2, 138165020, 138165383, PIK3R1.
1-Phosphatidyl-1D-myo-inositol 3,5-bisphosphate => 1-Phosphatidyl-1D-myo-inositol 5-phosphate. 1-Phosphatidyl-1D-myo-inositol 3,5-bisphosphate + H2O <=> 1-Phosphatidyl-1D-myo-inositol 5-phosphate + Orthophosphate (R10928, EC 3.1.3.95). Catalysed by myotubularin: MTM1; myotubularin-related protein 1/2: MTMR1 (138142101), MTMR2 (138155182); myotubularin-related protein 3/4: MTMR4 (138145830), MTMR3 (138156285); myotubularin-related protein 6/7/8: MTMR6 (138155186), MTMR7 (138174627), 138176501; myotubularin-related protein 14: MTMR14 (138158080).
1-Phosphatidyl-1D-myo-inositol 5-phosphate => 1-Phosphatidyl-D-myo-inositol 4,5-bisphosphate. ATP + 1-Phosphatidyl-1D-myo-inositol 5-phosphate <=> ADP + 1-Phosphatidyl-D-myo-inositol 4,5-bisphosphate (R05803, EC 2.7.1.149). Catalysed by 1-phosphatidylinositol-5-phosphate 4-kinase: PIP4K2B (138150838), PIP4K2C (138155171), PIP4K2A (138159940).
1-Phosphatidyl-D-myo-inositol 4,5-bisphosphate => Phosphatidylinositol-3,4,5-trisphosphate. ATP + 1-Phosphatidyl-D-myo-inositol 4,5-bisphosphate <=> ADP + Phosphatidylinositol-3,4,5-trisphosphate (R04545, EC 2.7.1.153). Catalysed by phosphatidylinositol-4,5-bisphosphate 3-kinase catalytic subunit alpha/beta/delta: PIK3CB (138142833), PIK3CD (138154225), PIK3CA (138174464); phosphoinositide-3-kinase regulatory subunit alpha/beta/delta: PIK3R2, 138165020, 138165383, PIK3R1.
Phosphatidylinositol-3,4,5-trisphosphate => 1-Phosphatidyl-D-myo-inositol 4,5-bisphosphate. Phosphatidylinositol-3,4,5-trisphosphate + H2O <=> 1-Phosphatidyl-D-myo-inositol 4,5-bisphosphate + Orthophosphate (R04513, EC 3.1.3.67). Catalysed by phosphatidylinositol-3,4,5-trisphosphate 3-phosphatase and dual-specificity protein phosphatase PTEN: PTEN.
1-Phosphatidyl-D-myo-inositol 4,5-bisphosphate => 1-Phosphatidyl-1D-myo-inositol 5-phosphate. 1-Phosphatidyl-D-myo-inositol 4,5-bisphosphate + H2O <=> 1-Phosphatidyl-1D-myo-inositol 5-phosphate + Orthophosphate (R08981, EC 3.1.3.78). Catalysed by phosphatidylinositol-4,5-bisphosphate 4-phosphatase: PIP4P2 (138160130), PIP4P1 (138168830).
Phosphatidylinositol-3,4,5-trisphosphate => 1-Phosphatidyl-1D-myo-inositol 3,4-bisphosphate. Phosphatidylinositol-3,4,5-trisphosphate + H2O <=> 1-Phosphatidyl-1D-myo-inositol 3,4-bisphosphate + Orthophosphate (R09827, EC 3.1.3.36, 3.1.3.86). Catalysed by inositol polyphosphate 5-phosphatase INPP5B/F: INPP5B, OCRL; phosphatidylinositol-3,4,5-trisphosphate 5-phosphatase 1: INPP5D (138173257); phosphatidylinositol-3,4,5-trisphosphate 5-phosphatase 2: INPPL1 (138143441); inositol polyphosphate 5-phosphatase INPP5E: INPP5E; synaptojanin: SYNJ2, SYNJ1.
1-Phosphatidyl-1D-myo-inositol 3,4-bisphosphate => 1-Phosphatidyl-1D-myo-inositol 4-phosphate. 1-Phosphatidyl-1D-myo-inositol 3,4-bisphosphate + H2O <=> 1-Phosphatidyl-1D-myo-inositol 4-phosphate + Orthophosphate (R06875, EC 3.1.3.64). Catalysed by myotubularin: MTM1.
1-Phosphatidyl-1D-myo-inositol 4-phosphate => 1,2-Diacyl-sn-glycerol + 1D-myo-Inositol 1,4-bisphosphate. 1-Phosphatidyl-1D-myo-inositol 4-phosphate + H2O <=> 1D-myo-Inositol 1,4-bisphosphate + 1,2-Diacyl-sn-glycerol (R10952, EC 3.1.4.11). Catalysed by phosphatidylinositol phospholipase C, gamma-1: PLCG1; phosphatidylinositol phospholipase C, delta: PLCD4, PLCD3, PLCD1; phosphatidylinositol phospholipase C, beta: PLCB4, PLCB1, PLCB3, 138164108, PLCB2; phosphatidylinositol phospholipase C, gamma-2: PLCG2; phosphatidylinositol phospholipase C, epsilon: PLCE1; phosphatidylinositol phospholipase C, zeta: PLCZ1.
1-Phosphatidyl-1D-myo-inositol 4-phosphate => 1-Phosphatidyl-D-myo-inositol. 1-Phosphatidyl-1D-myo-inositol 4-phosphate + H2O <=> 1-Phosphatidyl-D-myo-inositol + Orthophosphate (R11680, EC 3.1.3.-). Catalysed by phosphatidylinositol 4-phosphatase: SACM1L (138161604); phosphatidylinositol 4-phosphatase: INPP5F (138169551).

Other genes on the map
CALM2 (138148815): calmodulin [K02183]
CALML6 (138153900): calmodulin [K02183]
CALM1 (138159680): calmodulin [K02183]
CALM3 (138161973): calmodulin [K02183]
138165891: calmodulin [K02183]
138169057: calmodulin [K02183]
CALML4 (138169090): calmodulin [K02183]
PRKCA (138152611): (RefSeq) protein kinase C alpha type isoform X1 [K02677; EC 2.7.11.13]
ITPR1 (138158103): inositol 1,4,5-triphosphate receptor type 1 [K04958]
138175799: inositol 1,4,5-trisphosphate-gated calcium channel ITPR2 isoform X1 [K04959]
ITPR3 (138150079): inositol 1,4,5-triphosphate receptor type 3 [K04960]
138149516: Golgi-resident PAP phosphatase [K15759; EC 3.1.3.7]
BPNT2 (138170567): Golgi-resident PAP phosphatase [K15759; EC 3.1.3.7]
PRKCB (138175800): (RefSeq) protein kinase C beta type isoform X1 [K19662; EC 2.7.11.13]
PRKCG (138173391): (RefSeq) protein kinase C gamma type [K19663; EC 2.7.11.13]
